Organism: Glycine max
Source: PlantRegMap
Method: promoter scan with the factor's binding motif, no further support

Genes with the motif in their promoter (1009):
Glyma.01G015800, Glyma.01G017000, Glyma.01G021700, Glyma.01G022900, Glyma.01G023800, Glyma.01G025500, Glyma.01G026300, Glyma.01G030400, Glyma.01G042500, Glyma.01G044500, Glyma.01G055500, Glyma.01G059100, Glyma.01G060100, Glyma.01G067000, Glyma.01G069600, Glyma.01G078300, Glyma.01G087700, Glyma.01G090400, Glyma.01G098900, Glyma.01G105600, Glyma.01G110900, Glyma.01G116500, Glyma.01G119400, Glyma.01G123100, Glyma.01G136200,
Glyma.01G140600, Glyma.01G143500, Glyma.01G148400, Glyma.01G151500, Glyma.01G151900, Glyma.01G153200, Glyma.01G161200, Glyma.01G171200, Glyma.01G173700, Glyma.01G175600, Glyma.01G177100, Glyma.01G177800, Glyma.01G178600, Glyma.01G183600, Glyma.01G187500, Glyma.01G195500, Glyma.01G195600, Glyma.01G197900, Glyma.01G198100, Glyma.01G202700, Glyma.01G208400, Glyma.01G212700, Glyma.01G214300, Glyma.01G216200, Glyma.01G218600,
Glyma.01G226400, Glyma.02G006700, Glyma.02G015200, Glyma.02G019200, Glyma.02G031600, Glyma.02G033000, Glyma.02G037000, Glyma.02G041200, Glyma.02G041400, Glyma.02G045100, Glyma.02G046400, Glyma.02G088900, Glyma.02G089500, Glyma.02G094700, Glyma.02G105000, Glyma.02G105500, Glyma.02G107500, Glyma.02G134300, Glyma.02G146000, Glyma.02G164300, Glyma.02G165800, Glyma.02G168200, Glyma.02G171900, Glyma.02G180400, Glyma.02G187800,
Glyma.02G192700, Glyma.02G206600, Glyma.02G212900, Glyma.02G221100, Glyma.02G222300, Glyma.02G227900, Glyma.02G234800, Glyma.02G240000, Glyma.02G244900, Glyma.02G260300, Glyma.02G263600, Glyma.02G263700, Glyma.02G267300, Glyma.02G268200, Glyma.02G272600, Glyma.02G281000, Glyma.02G282100, Glyma.02G284700, Glyma.02G294200, Glyma.02G296000, Glyma.02G304700, Glyma.02G309400, Glyma.03G004600, Glyma.03G005200, Glyma.03G006600,
Glyma.03G034900, Glyma.03G036000, Glyma.03G044600, Glyma.03G053700, Glyma.03G055600, Glyma.03G066600, Glyma.03G066700, Glyma.03G076500, Glyma.03G080900, Glyma.03G081600, Glyma.03G082500, Glyma.03G093200, Glyma.03G097800, Glyma.03G103800, Glyma.03G104700, Glyma.03G107500, Glyma.03G108700, Glyma.03G109800, Glyma.03G110200, Glyma.03G110600, Glyma.03G110900, Glyma.03G111700, Glyma.03G112700, Glyma.03G114200, Glyma.03G122700,
Glyma.03G124900, Glyma.03G126600, Glyma.03G128100, Glyma.03G133400, Glyma.03G133800, Glyma.03G138600, Glyma.03G144400, Glyma.03G145400, Glyma.03G165400, Glyma.03G166300, Glyma.03G172000, Glyma.03G172300, Glyma.03G174100, Glyma.03G177800, Glyma.03G178000, Glyma.03G181600, Glyma.03G181700, Glyma.03G200600, Glyma.03G210500, Glyma.03G213500, Glyma.03G214600, Glyma.03G215200, Glyma.03G215400, Glyma.03G236400, Glyma.03G256200,
Glyma.04G000700, Glyma.04G005400, Glyma.04G010200, Glyma.04G011800, Glyma.04G011900, Glyma.04G012000, Glyma.04G025700, Glyma.04G029300, Glyma.04G047200, Glyma.04G051500, Glyma.04G055100, Glyma.04G057100, Glyma.04G065500, Glyma.04G068700, Glyma.04G076800, Glyma.04G081000, Glyma.04G081100, Glyma.04G082400, Glyma.04G085500, Glyma.04G090300, Glyma.04G101500, Glyma.04G103900, Glyma.04G109200, Glyma.04G110800, Glyma.04G115000,
Glyma.04G116900, Glyma.04G119900, Glyma.04G120100, Glyma.04G124400, Glyma.04G128700, Glyma.04G138100, Glyma.04G147000, Glyma.04G147400, Glyma.04G152200, Glyma.04G158200, Glyma.04G159700, Glyma.04G168300, Glyma.04G171400, Glyma.04G175500, Glyma.04G188600, Glyma.04G193900, Glyma.04G200400, Glyma.04G211900, Glyma.04G213100, Glyma.04G221600, Glyma.04G221700, Glyma.04G225400, Glyma.04G230200, Glyma.04G230700, Glyma.04G243000,
Glyma.04G247600, Glyma.04G249600, Glyma.05G002900, Glyma.05G004500, Glyma.05G014800, Glyma.05G026200, Glyma.05G032300, Glyma.05G037300, Glyma.05G043500, Glyma.05G049800, Glyma.05G050000, Glyma.05G050300, Glyma.05G050700, Glyma.05G062600, Glyma.05G064500, Glyma.05G066300, Glyma.05G071000, Glyma.05G075600, Glyma.05G075900, Glyma.05G080300, Glyma.05G091600, Glyma.05G091700, Glyma.05G092900, Glyma.05G103100, Glyma.05G110100,
Glyma.05G117100, Glyma.05G117200, Glyma.05G118300, Glyma.05G121000, Glyma.05G142100, Glyma.05G142800, Glyma.05G148400, Glyma.05G152600, Glyma.05G154100, Glyma.05G156300, Glyma.05G156400, Glyma.05G159700, Glyma.05G184100, Glyma.05G191500, Glyma.05G191700, Glyma.05G195000, Glyma.05G198600, Glyma.05G210500, Glyma.05G214400, Glyma.05G224200, Glyma.05G224700, Glyma.05G228600, Glyma.05G229500, Glyma.05G235700, Glyma.05G245400,
Glyma.05G246200, Glyma.05G246500, Glyma.05G247600, Glyma.06G005300, Glyma.06G008100, Glyma.06G009400, Glyma.06G011400, Glyma.06G011700, Glyma.06G011800, Glyma.06G013800, Glyma.06G017300, Glyma.06G017600, Glyma.06G026400, Glyma.06G026700, Glyma.06G028600, Glyma.06G037300, Glyma.06G038600, Glyma.06G042100, Glyma.06G042200, Glyma.06G052300, Glyma.06G055200, Glyma.06G060700, Glyma.06G062900, Glyma.06G067400, Glyma.06G080500,
Glyma.06G082700, Glyma.06G083500, Glyma.06G087100, Glyma.06G089100, Glyma.06G089200, Glyma.06G089300, Glyma.06G105000, Glyma.06G106800, Glyma.06G110900, Glyma.06G111400, Glyma.06G118600, Glyma.06G119100, Glyma.06G119600, Glyma.06G120900, Glyma.06G136900, Glyma.06G139400, Glyma.06G143800, Glyma.06G146100, Glyma.06G153500, Glyma.06G155700, Glyma.06G157400, Glyma.06G164600, Glyma.06G172100, Glyma.06G172200, Glyma.06G177000,
Glyma.06G177100, Glyma.06G177500, Glyma.06G192700, Glyma.06G199000, Glyma.06G205600, Glyma.06G209800, Glyma.06G221500, Glyma.06G224300, Glyma.06G230500, Glyma.06G231400, Glyma.06G235600, Glyma.06G248900, Glyma.06G255800, Glyma.06G258800, Glyma.06G260200, Glyma.06G262200, Glyma.06G263000, Glyma.06G269500, Glyma.06G270900, Glyma.06G276900, Glyma.06G286200, Glyma.06G290800, Glyma.06G292600, Glyma.06G302800, Glyma.06G308100,
Glyma.06G314700, Glyma.07G004700, Glyma.07G005200, Glyma.07G006900, Glyma.07G021500, Glyma.07G027400, Glyma.07G034600, Glyma.07G038000, Glyma.07G038800, Glyma.07G044300, Glyma.07G044900, Glyma.07G057600, Glyma.07G058600, Glyma.07G071300, Glyma.07G087300, Glyma.07G113600, Glyma.07G119400, Glyma.07G120300, Glyma.07G138400, Glyma.07G139300, Glyma.07G143100, Glyma.07G144700, Glyma.07G154200, Glyma.07G154400, Glyma.07G166100,
Glyma.07G167600, Glyma.07G171500, Glyma.07G172000, Glyma.07G184800, Glyma.07G185800, Glyma.07G196100, Glyma.07G206800, Glyma.07G207000, Glyma.07G207500, Glyma.07G213800, Glyma.07G222900, Glyma.07G237700, Glyma.07G239500, Glyma.07G241400, Glyma.07G247900, Glyma.07G255000, Glyma.07G255500, Glyma.07G255700, Glyma.07G269200, Glyma.07G273000, Glyma.08G031200, Glyma.08G036900, Glyma.08G037300, Glyma.08G038200, Glyma.08G043100,
Glyma.08G048900, Glyma.08G055900, Glyma.08G058600, Glyma.08G068000, Glyma.08G073300, Glyma.08G079600, Glyma.08G087900, Glyma.08G088400, Glyma.08G092500, Glyma.08G101900, Glyma.08G103400, Glyma.08G105400, Glyma.08G108500, Glyma.08G111200, Glyma.08G112600, Glyma.08G114400, Glyma.08G114500, Glyma.08G123200, Glyma.08G133800, Glyma.08G136000, Glyma.08G141800, Glyma.08G146100, Glyma.08G148200, Glyma.08G154000, Glyma.08G163300,
Glyma.08G164000, Glyma.08G176900, Glyma.08G182500, Glyma.08G183500, Glyma.08G189600, Glyma.08G194000, Glyma.08G196700, Glyma.08G205700, Glyma.08G207400, Glyma.08G220700, Glyma.08G227300, Glyma.08G235600, Glyma.08G238200, Glyma.08G249900, Glyma.08G250900, Glyma.08G251000, Glyma.08G253000, Glyma.08G257800, Glyma.08G266400, Glyma.08G270600, Glyma.08G288100, Glyma.08G288900, Glyma.08G299100, Glyma.08G302500, Glyma.08G306600,
Glyma.08G312800, Glyma.08G318500, Glyma.08G324700, Glyma.08G332700, Glyma.08G341200, Glyma.08G341300, Glyma.08G349200, Glyma.08G361700, Glyma.08G364700, Glyma.09G004100, Glyma.09G005200, Glyma.09G005500, Glyma.09G011300, Glyma.09G012600, Glyma.09G016900, Glyma.09G061700, Glyma.09G073000, Glyma.09G076100, Glyma.09G098000, Glyma.09G104900, Glyma.09G110200, Glyma.09G110400, Glyma.09G112100, Glyma.09G130000, Glyma.09G130400,
Glyma.09G131800, Glyma.09G142100, Glyma.09G144500, Glyma.09G155700, Glyma.09G157700, Glyma.09G166000, Glyma.09G168000, Glyma.09G189200, Glyma.09G196000, Glyma.09G198300, Glyma.09G199400, Glyma.09G205800, Glyma.09G207900, Glyma.09G209700, Glyma.09G215700, Glyma.09G218100, Glyma.09G218900, Glyma.09G226000, Glyma.09G229900, Glyma.09G234200, Glyma.09G242900, Glyma.09G247200, Glyma.09G248900, Glyma.09G249100, Glyma.09G252900,
Glyma.09G268100, Glyma.09G273600, Glyma.09G274000, Glyma.09G282200, Glyma.10G002100, Glyma.10G008100, Glyma.10G009200, Glyma.10G014700, Glyma.10G015800, Glyma.10G020000, Glyma.10G024800, Glyma.10G031800, Glyma.10G039200, Glyma.10G046300, Glyma.10G047800, Glyma.10G048100, Glyma.10G057600, Glyma.10G063200, Glyma.10G067000, Glyma.10G069400, Glyma.10G072600, Glyma.10G075100, Glyma.10G092100, Glyma.10G096500, Glyma.10G102400,
Glyma.10G110000, Glyma.10G112700, Glyma.10G124300, Glyma.10G124800, Glyma.10G133000, Glyma.10G147700, Glyma.10G151000, Glyma.10G155300, Glyma.10G157900, Glyma.10G170800, Glyma.10G175400, Glyma.10G178900, Glyma.10G186000, Glyma.10G188500, Glyma.10G197600, Glyma.10G199800, Glyma.10G201000, Glyma.10G216900, Glyma.10G218000, Glyma.10G235100, Glyma.10G235500, Glyma.10G242100, Glyma.10G253000, Glyma.10G256800, Glyma.10G263000,
Glyma.10G275100, Glyma.10G275500, Glyma.10G280300, Glyma.10G283500, Glyma.10G286500, Glyma.10G290800, Glyma.10G292400, Glyma.10G292500, Glyma.10G297500, Glyma.11G003300, Glyma.11G008600, Glyma.11G016300, Glyma.11G017900, Glyma.11G021700, Glyma.11G022800, Glyma.11G027400, Glyma.11G032300, Glyma.11G042800, Glyma.11G043500, Glyma.11G043600, Glyma.11G043700, Glyma.11G045300, Glyma.11G052300, Glyma.11G054700, Glyma.11G063600,
Glyma.11G066000, Glyma.11G075600, Glyma.11G077900, Glyma.11G091400, Glyma.11G092100, Glyma.11G097800, Glyma.11G099700, Glyma.11G103800, Glyma.11G110800, Glyma.11G118300, Glyma.11G121900, Glyma.11G122700, Glyma.11G124900, Glyma.11G133800, Glyma.11G143100, Glyma.11G146900, Glyma.11G181500, Glyma.11G181900, Glyma.11G182400, Glyma.11G189400, Glyma.11G191900, Glyma.11G193100, Glyma.11G199100, Glyma.11G216800, Glyma.11G219800,
Glyma.11G223000, Glyma.11G224800, Glyma.11G243000, Glyma.11G243600, Glyma.12G001600, Glyma.12G013400, Glyma.12G018200, Glyma.12G025600, Glyma.12G032900, Glyma.12G037100, Glyma.12G043700, Glyma.12G043900, Glyma.12G049500, Glyma.12G060200, Glyma.12G063000, Glyma.12G066300, Glyma.12G067300, Glyma.12G073200, Glyma.12G073800, Glyma.12G077200, Glyma.12G082000, Glyma.12G086200, Glyma.12G091300, Glyma.12G091600, Glyma.12G096700,
Glyma.12G100700, Glyma.12G101300, Glyma.12G101500, Glyma.12G105700, Glyma.12G128700, Glyma.12G135100, Glyma.12G139000, Glyma.12G139700, Glyma.12G150500, Glyma.12G164800, Glyma.12G171700, Glyma.12G177600, Glyma.12G180100, Glyma.12G183600, Glyma.12G191700, Glyma.12G193800, Glyma.12G197400, Glyma.12G200700, Glyma.12G204000, Glyma.12G207700, Glyma.12G209100, Glyma.12G215300, Glyma.12G227600, Glyma.12G237200, Glyma.13G004300,
Glyma.13G008700, Glyma.13G008800, Glyma.13G008900, Glyma.13G010600, Glyma.13G030300, Glyma.13G043100, Glyma.13G050100, Glyma.13G061800, Glyma.13G067200, Glyma.13G074800, Glyma.13G081400, Glyma.13G088100, Glyma.13G112800, Glyma.13G120600, Glyma.13G122100, Glyma.13G125600, Glyma.13G132200, Glyma.13G133000, Glyma.13G133500, Glyma.13G137900, Glyma.13G141100, Glyma.13G145000, Glyma.13G148600, Glyma.13G152200, Glyma.13G154400,
Glyma.13G171900, Glyma.13G178400, Glyma.13G180200, Glyma.13G190900, Glyma.13G209700, Glyma.13G212000, Glyma.13G241800, Glyma.13G245000, Glyma.13G245500, Glyma.13G254400, Glyma.13G254500, Glyma.13G287700, Glyma.13G288300, Glyma.13G300700, Glyma.13G308700, Glyma.13G310500, Glyma.13G317400, Glyma.13G327500, Glyma.13G334500, Glyma.13G337200, Glyma.13G339800, Glyma.13G344600, Glyma.13G345400, Glyma.13G348200, Glyma.13G360200,
Glyma.13G360300, Glyma.13G360500, Glyma.13G362900, Glyma.13G365500, Glyma.13G367200, Glyma.13G369300, Glyma.13G372800, Glyma.14G008500, Glyma.14G009100, Glyma.14G013400, Glyma.14G021000, Glyma.14G022700, Glyma.14G028100, Glyma.14G032200, Glyma.14G032300, Glyma.14G033600, Glyma.14G041800, Glyma.14G045400, Glyma.14G049200, Glyma.14G057200, Glyma.14G065500, Glyma.14G072800, Glyma.14G074600, Glyma.14G084300, Glyma.14G084500,
Glyma.14G086000, Glyma.14G111500, Glyma.14G113400, Glyma.14G122800, Glyma.14G125700, Glyma.14G129400, Glyma.14G131300, Glyma.14G133000, Glyma.14G133800, Glyma.14G146200, Glyma.14G156600, Glyma.14G157800, Glyma.14G159100, Glyma.14G167600, Glyma.14G170800, Glyma.14G171500, Glyma.14G173200, Glyma.14G181900, Glyma.14G183000, Glyma.14G189300, Glyma.14G195000, Glyma.14G214100, Glyma.14G215700, Glyma.14G219700, Glyma.15G007200,
Glyma.15G007700, Glyma.15G010900, Glyma.15G013400, Glyma.15G013600, Glyma.15G028200, Glyma.15G028900, Glyma.15G049000, Glyma.15G051400, Glyma.15G053000, Glyma.15G057800, Glyma.15G061400, Glyma.15G068200, Glyma.15G068700, Glyma.15G088900, Glyma.15G093400, Glyma.15G098100, Glyma.15G100100, Glyma.15G100700, Glyma.15G105100, Glyma.15G109400, Glyma.15G109800, Glyma.15G113200, Glyma.15G114000, Glyma.15G120900, Glyma.15G122500,
Glyma.15G131200, Glyma.15G136700, Glyma.15G138100, Glyma.15G165300, Glyma.15G171100, Glyma.15G178900, Glyma.15G185600, Glyma.15G188200, Glyma.15G189800, Glyma.15G202000, Glyma.15G203700, Glyma.15G213400, Glyma.15G215900, Glyma.15G222700, Glyma.15G230400, Glyma.15G233700, Glyma.15G240300, Glyma.15G241300, Glyma.15G254600, Glyma.15G256000, Glyma.15G269400, Glyma.15G276700, Glyma.16G007200, Glyma.16G007800, Glyma.16G012600,
Glyma.16G017400, Glyma.16G019200, Glyma.16G027500, Glyma.16G034400, Glyma.16G038900, Glyma.16G050100, Glyma.16G056300, Glyma.16G080700, Glyma.16G081100, Glyma.16G081900, Glyma.16G083900, Glyma.16G092400, Glyma.16G093400, Glyma.16G098100, Glyma.16G104500, Glyma.16G107900, Glyma.16G111100, Glyma.16G116300, Glyma.16G120100, Glyma.16G147600, Glyma.16G149100, Glyma.16G165600, Glyma.16G181800, Glyma.16G182100, Glyma.16G183900,
Glyma.16G202400, Glyma.16G204400, Glyma.16G211700, Glyma.16G214400, Glyma.16G214700, Glyma.16G217800, Glyma.17G010600, Glyma.17G013100, Glyma.17G016300, Glyma.17G023100, Glyma.17G029000, Glyma.17G029100, Glyma.17G034400, Glyma.17G037100, Glyma.17G048300, Glyma.17G052000, Glyma.17G064300, Glyma.17G074500, Glyma.17G085500, Glyma.17G089300, Glyma.17G089900, Glyma.17G090100, Glyma.17G095100, Glyma.17G095300, Glyma.17G104000,
Glyma.17G106400, Glyma.17G109400, Glyma.17G123300, Glyma.17G131800, Glyma.17G132000, Glyma.17G134300, Glyma.17G146300, Glyma.17G148700, Glyma.17G155000, Glyma.17G155900, Glyma.17G175800, Glyma.17G179900, Glyma.17G192900, Glyma.17G194200, Glyma.17G197000, Glyma.17G202300, Glyma.17G202700, Glyma.17G208500, Glyma.17G213700, Glyma.17G215400, Glyma.17G218700, Glyma.17G219900, Glyma.17G222400, Glyma.17G245500, Glyma.17G248800,
Glyma.17G250700, Glyma.17G258700, Glyma.17G258800, Glyma.17G261300, Glyma.18G000400, Glyma.18G014100, Glyma.18G015200, Glyma.18G034600, Glyma.18G038500, Glyma.18G039800, Glyma.18G046000, Glyma.18G050700, Glyma.18G061700, Glyma.18G065700, Glyma.18G074000, Glyma.18G074300, Glyma.18G078700, Glyma.18G079000, Glyma.18G080800, Glyma.18G081600, Glyma.18G085400, Glyma.18G092700, Glyma.18G100500, Glyma.18G103100, Glyma.18G119100,
Glyma.18G126700, Glyma.18G137600, Glyma.18G148100, Glyma.18G160200, Glyma.18G163500, Glyma.18G177100, Glyma.18G179600, Glyma.18G188800, Glyma.18G189900, Glyma.18G199300, Glyma.18G210100, Glyma.18G213200, Glyma.18G223800, Glyma.18G243500, Glyma.18G245800, Glyma.18G247700, Glyma.18G252400, Glyma.18G263600, Glyma.18G265100, Glyma.18G271400, Glyma.18G271800, Glyma.18G272200, Glyma.18G278600, Glyma.18G286700, Glyma.18G287300,
Glyma.18G293300, Glyma.18G293500, Glyma.19G039000, Glyma.19G050100, Glyma.19G051400, Glyma.19G054100, Glyma.19G054600, Glyma.19G054700, Glyma.19G062000, Glyma.19G068800, Glyma.19G075400, Glyma.19G075800, Glyma.19G076400, Glyma.19G084600, Glyma.19G099800, Glyma.19G110900, Glyma.19G111800, Glyma.19G113700, Glyma.19G115100, Glyma.19G121600, Glyma.19G129600, Glyma.19G130300, Glyma.19G135200, Glyma.19G136100, Glyma.19G138400,
Glyma.19G138600, Glyma.19G147200, Glyma.19G148600, Glyma.19G148900, Glyma.19G157400, Glyma.19G158600, Glyma.19G163200, Glyma.19G164100, Glyma.19G166600, Glyma.19G170400, Glyma.19G175100, Glyma.19G176100, Glyma.19G178700, Glyma.19G179200, Glyma.19G182200, Glyma.19G182300, Glyma.19G185200, Glyma.19G186300, Glyma.19G186500, Glyma.19G188200, Glyma.19G193400, Glyma.19G193700, Glyma.19G203500, Glyma.19G213400, Glyma.19G214900,
Glyma.19G215300, Glyma.19G217000, Glyma.19G219100, Glyma.19G229900, Glyma.19G232300, Glyma.19G234000, Glyma.19G236100, Glyma.19G237000, Glyma.19G242800, Glyma.19G245600, Glyma.20G004400, Glyma.20G004600, Glyma.20G018900, Glyma.20G022700, Glyma.20G031900, Glyma.20G045500, Glyma.20G046700, Glyma.20G048400, Glyma.20G051600, Glyma.20G053100, Glyma.20G065400, Glyma.20G067300, Glyma.20G092000, Glyma.20G102600, Glyma.20G104400,
Glyma.20G109100, Glyma.20G111300, Glyma.20G114300, Glyma.20G114700, Glyma.20G122900, Glyma.20G131200, Glyma.20G145100, Glyma.20G148800, Glyma.20G152000, Glyma.20G152700, Glyma.20G158300, Glyma.20G160800, Glyma.20G162200, Glyma.20G183700, Glyma.20G193500, Glyma.20G203200, Glyma.20G204500, Glyma.20G208300, Glyma.20G208400, Glyma.20G219900, Glyma.20G233000, Glyma.20G234500, Glyma.20G237200, Glyma.20G248100, Glyma.U009600,
Glyma.U018300, Glyma.U022000, Glyma.U023000, Glyma.U025900, Glyma.U026100, Glyma.U029300, Glyma.U029400, Glyma.U034500, Glyma.U038100

Regulon: Glyma.09G098300 targets
